Komagataella phaffii ATCC 76273

Carbohydrate-active enzymes of this genome, by CAZy family (locus or protein name [GenBank protein]).
Taxonomy ID: 460519
Lineage: cellular organisms; Eukaryota; Opisthokonta; Fungi; Dikarya; Ascomycota; saccharomyceta; Saccharomycotina; Pichiomycetes; Pichiales; Pichiaceae; Komagataella
Glycoside Hydrolases (GH) in 32 proteins; GlycosylTransferases (GT) in 44 proteins; Polysaccharide Lyases (PL) in 1 proteins; Auxiliary Activitys (AA) in 3 proteins; Carbohydrate-Binding Modules (CBM) in 7 proteins

GH3 (1): AT249_GQ6704321 (Bgli_aspfU) [AOA64421.1]
GH5 (3): AT249_GQ6705072 (Spr1) [AOA64999.1]; AT249_GQ6704659 (Yir007W) [AOA65127.1]; AT249_GQ6700497 (Exg1) [AOA62628.1]
GH13+GH133 (1): AT249_GQ6700888 (Gdb1) [AOA62757.1]
GH15 (1): AT249_GQ6704950 (Sga1) [AOA65111.1]
GH16 (2): AT249_GQ6704929 [AOA64530.1]; AT249_GQ6704875 (Kre6) [AOA64404.1]
GH17 (2): AT249_GQ6700077 (Scw11) [AOA62028.1]; AT249_GQ6700603 [AOA62655.1]
GH18 (1): AT249_GQ6703122 (Cts2) [AOA63291.1]
GH18+CBM19 (1): AT249_GQ6704133 (Cts1) [AOA63547.1]
GH31 (1): AT249_GQ6700850 (Rot2) [AOA62140.1]
GH37 (1): AT249_GQ6705209 (Nth1) [AOA64540.1]
GH38 (1): AT249_GQ6705181 (Ams1) [AOA65028.1]
GH47 (3): AT249_GQ6704014 (fragment) [AOA64314.1]; AT249_GQ6700819 (Mns1) [AOA62471.1]; AT249_GQ6704013 (fragment) [AOA63856.1]
GH65 (1): AT249_GQ6704682 (Ath1) [AOA64536.1]
GH72 (1): AT249_GQ6703224 [AOA64214.1]
GH72+CBM43 (1): AT249_GQ6703365 (Gas2) [AOA63243.1]
GH78 (1): AT249_GQ6704320 [AOA65220.1]
GH81 (2): AT249_GQ6704357 [AOA65302.1]; AT249_GQ6704445 (Acf2) [AOA65167.1]
GH125 (1): AT249_GQ6704135 [AOA64042.1]
GH132 (3): AT249_GQ6701286 [AOA61879.1]; AT249_GQ6704355 [AOA64497.1]; AT249_GQ6704640 (Ymr244W) [AOA64559.1]
GHnc (2): AT249_GQ6704284 (Sps22) [AOA64269.1]; AT249_GQ6704225 (Ymr196W) [AOA64278.1]
GT1 (2): AT249_GQ6704072 (Alg14) [AOA64166.1]; AT249_GQ6704478 [AOA64595.1]
GT2 (3): AT249_GQ6703626 (Alg5) [AOA63393.1]; AT249_GQ6700088 (Chs3) [AOA62769.1]; AT249_GQ6701251 (Chs2) [AOA62561.1]
GT3 (1): AT249_GQ6703881 (Gsy2) [AOA64228.1]
GT4 (1): AT249_GQ6700339 (Spt14) [AOA62864.1]
GT8 (2): AT249_GQ6705240 (Glg1) [AOA64676.1]; AT249_GQ6703282 [AOA63750.1]
GT15 (4): AT249_GQ6703258 (Ktr1) [AOA63887.1]; AT249_GQ6703257 [AOA64064.1]; AT249_GQ6701137 (Ktr5) [AOA62755.1]; AT249_GQ6701242 [AOA62428.1]
GT20 (2): AT249_GQ6700806 (Tps3) [AOA62215.1]; AT249_GQ6704299 (Tps1) [AOA63222.1]
GT21 (1): AT249_GQ6703419 [AOA63824.1]
GT22 (4): AT249_GQ6704004 [AOA63595.1]; AT249_GQ6701318 (Gpi10) [AOA62252.1]; AT249_GQ6701321 (Alg9) [AOA62820.1]; AT249_GQ6704914 [AOA65114.1]
GT24 (1): AT249_GQ6704056 (Kre5) [AOA63808.1]
GT32 (2): AT249_GQ6703702 (fragment) [AOA63678.1]; AT249_GQ6703701 (fragment) [AOA64155.1]
GT33 (1): AT249_GQ6700829 (Alg1) [AOA62075.1]
GT34 (2): AT249_GQ6701154 (Mnn10) [AOA62685.1]; AT249_GQ6701221 (Mnn11) [AOA62261.1]
GT35 (1): AT249_GQ6700199 (Gph1) [AOA62790.1]
GT39 (3): AT249_GQ6700240 (Pmt1) [AOA62850.1]; AT249_GQ6705164 (Pmt6) [AOA64399.1]; AT249_GQ6700287 (Pmt2) [AOA62658.1]
GT48 (2): AT249_GQ6700725 (Fks1) [AOA62794.1]; AT249_GQ6700294 [AOA62451.1]
GT50 (1): AT249_GQ6703451 (Gpi14) [AOA64141.1]
GT57 (2): AT249_GQ6700602 (Alg6) [AOA62335.1]; AT249_GQ6704129 (Alg8) [AOA63995.1]
GT58 (1): AT249_GQ6705092 (Alg3) [AOA64713.1]
GT62 (3): AT249_GQ6700843 (Van1) [AOA62599.1]; AT249_GQ6703589 (Anp1) [AOA63684.1]; AT249_GQ6704413 (Mnn9) [AOA64936.1]
GT71 (2): AT249_GQ6703434 (Mnn2) [AOA63794.1]; AT249_GQ6703889 [AOA64126.1]
GT91 (3): AT249_GQ6704809 [AOA65178.1]; AT249_GQ6704830 [AOA64517.1]; AT249_GQ6704810 [AOA64644.1]
PL4 (1): AT249_GQ6704353 (Ymr321C) [AOA65347.1]
AA1 (1): AT249_GQ6700861 (Fet3) [AOA62477.1]
AA3 (2): AT249_GQ6704463 [AOA65266.1]; AT249_GQ6705214 [AOA64994.1]
CBM1+CBM1+CBM1+CBM1+CBM1+GH45 (1): AT249_GQ6705018 [AOA65230.1]
CBM21 (2): AT249_GQ6703342 [AOA63509.1]; AT249_GQ6704864 (Gip2) [AOA65201.1]
CBM48 (2): AT249_GQ6703709 (Crp1) [AOA63186.1]; AT249_GQ6703615 [AOA63706.1]